Pathway: Nucleocytoplasmic transport - Theileria parva
KEGG pathway tpv03013
Organism: Theileria parva (Eukaryotes > Protists > Alveolates > Apicomplexans)
Derived from the reference map by orthology, which does not show that the pathway is active here.
Class: Genetic Information Processing > Translation

The exchange of molecules between the nucleus and cytoplasm is mediated through nuclear pore complexes (NPCs) embedded in the nuclear envelope. The NPC is composed of highly conserved, distinct structural modules: the inner pore ring, the cytoplasmic and nuclear rings as well as the cytoplasmic filaments and the nuclear basket. Nuclear transport receptors (e.g. importins and exportins) mediate translocation of cargos through the NPC. Cargo proteins harbouring a nuclear export signal (NES) bind to exportins and Ran-GTP to form an export complex in the nucleoplasm. Nuclear export of bulk mRNA is provided by the non-karyopherin transport proteins TAP-p15 in a Ran-GTP-independent manner. Several EJC factors are known to function in mRNA export.

Genes
* TP01_0055: DEAD box RNA helicase [K18655; EC 5.6.2.7]
* TP01_0140: mRNA export protein [K14298]
* TP04_0735: hypothetical protein [K14297]
* TP02_0318: hypothetical protein [K14297]
* TP03_0540: ubiquitin-conjugating enzyme [K10577]
* TP03_0168: hypothetical protein [K14314]
* TP02_0699: hypothetical protein [K20724]
* TP04_0908: importin alpha [K15042]
* TP01_0072: importin beta [K14293]
* TP04_0218: transportin [K18752]
* TP02_0572: hypothetical protein [K15436]
* TP01_0283: karyopherin beta [K20222]
* TP02_0231: hypothetical protein [K20223]
* TP01_1142: hypothetical protein [K13151]
* TP02_0177: importin beta-related nuclear transport factor [K14290]
* TP04_0541: hypothetical protein [K18423]
* TP04_0363: hypothetical protein [K18460]
* TP01_0757: GTP-binding nuclear protein ran [K07936]
* TP01_0726: elongation factor 1 alpha [K03231]
* TP01_0430: hypothetical protein [K12882]
* TP01_0963: nuclear cap-binding protein [K12883]
* TP01_0828: hypothetical protein [K07562]
* TP04_0225: mago nashi protein [K12877]
* TP01_0765: eukaryotic translation initiation factor 4A [K13025; EC 5.6.2.7]
* TP02_0067: hypothetical protein [K12881]
* TP03_0373: ATP-dependent RNA helicase [K12812; EC 5.6.2.7]
* TP02_0366: hypothetical protein [K13171]

Related pathways
* mRNA surveillance pathway
